Solute transport > primary active transport > ABC superfamily > ABC1 family > subfamily ABCD transporter
Sequoiadendron giganteum, MapMan bin assignment (PLAZA 5.0)

Identifier: 24.1.3.1.3
Parent bin: Solute transport > primary active transport > ABC superfamily > ABC1 family

Genes assigned to this bin (3):
- SEGI_28941
- SEGI_16561
- SEGI_14643
